Pathway: Fructose and mannose metabolism - Grus americana (Whooping crane)
KEGG pathway game00051
Organism: Grus americana (Whooping crane) (Eukaryotes > Animals > Birds > other Neoaves)
Genes are placed on KEGG's reference pathway by orthology. The organism may not use every step.
Only part of this genome's gene assignments is listed here.
Class: Metabolism > Carbohydrate metabolism

GDP-Man biosynthesis, Man => GDP-Man (module M01015, complete in this genome):
1) D-Mannose => D-Mannose 6-phosphate. ATP + D-Mannose <=> ADP + D-Mannose 6-phosphate (R01326, EC 2.7.1.1). Catalysed by hexokinase: HK2 (129196622), HK1 (129208540), 129208990, HK3 (129212886).
2) D-Mannose 6-phosphate <=> D-Mannose 1-phosphate (R01818, EC 5.4.2.8). Catalysed by phosphomannomutase: PMM1 (129202173), PMM2 (129213151).
3) D-Mannose 1-phosphate => GDP-mannose. GTP + D-Mannose 1-phosphate <=> Diphosphate + GDP-mannose (R00885, EC 2.7.7.13). Catalysed by mannose-1-phosphate guanylyltransferase: GMPPA (129208246).

GDP-L-Fuc biosynthesis, GDP-Man => GDP-L-Fuc (module M01016, complete in this genome):
1) GDP-mannose => GDP-4-dehydro-6-deoxy-D-mannose. GDP-mannose <=> GDP-4-dehydro-6-deoxy-D-mannose + H2O (R00888, EC 4.2.1.47). Catalysed by GDPmannose 4,6-dehydratase: GMDS (129202716).
2) GDP-4-dehydro-6-deoxy-D-mannose => GDP-L-fucose. GDP-L-fucose + NADP+ <=> GDP-4-dehydro-6-deoxy-D-mannose + NADPH + H+ (R05692, EC 1.1.1.271). Catalysed by GDP-L-fucose synthase: GFUS (129203641).

Further reactions:
D-Fructose => D-Fructose 6-phosphate. ATP + D-Fructose <=> ADP + D-Fructose 6-phosphate (R00760, EC 2.7.1.1). Catalysed by hexokinase: HK2, HK1, 129208990, HK3.
D-Fructose 6-phosphate => D-Fructose 1,6-bisphosphate. ATP + D-Fructose 6-phosphate <=> ADP + D-Fructose 1,6-bisphosphate (R00756, EC 2.7.1.11). Catalysed by 6-phosphofructokinase 1: PFKM (129198014), PFKP (129202499), PFKL (129209898).
D-Fructose 1,6-bisphosphate <=> D-Glyceraldehyde 3-phosphate. D-Fructose 1,6-bisphosphate <=> Glycerone phosphate + D-Glyceraldehyde 3-phosphate (R01068, EC 4.1.2.13). Catalysed by fructose-bisphosphate aldolase, class I: ALDOA (129199008), ALDOB (129199597), ALDOC (129214995).
D-Glyceraldehyde 3-phosphate <=> Glycerone phosphate (R01015, EC 5.3.1.1). Catalysed by triosephosphate isomerase (TIM): TPI1 (129201518).
beta-D-Fructose 2,6-bisphosphate => D-Fructose 6-phosphate. beta-D-Fructose 2,6-bisphosphate + H2O <=> D-Fructose 6-phosphate + Orthophosphate (R00763, EC 3.1.3.46). Catalysed by 6-phosphofructo-2-kinase / fructose-2,6-biphosphatase 3: PFKFB3 (129205408); fructose-2,6-bisphosphatase: TIGAR (129195414); 6-phosphofructo-2-kinase / fructose-2,6-biphosphatase 1: PFKFB1 (129198952); 6-phosphofructo-2-kinase / fructose-2,6-biphosphatase 2: PFKFB2 (129196308); 6-phosphofructo-2-kinase / fructose-2,6-biphosphatase 4: 129211582.
D-Fructose => D-Fructose 1-phosphate. ATP + D-Fructose <=> ADP + D-Fructose 1-phosphate (R00866, EC 2.7.1.3). Catalysed by ketohexokinase: KHK (129204319).
D-Fructose 1-phosphate <=> Glycerone phosphate + D-Glyceraldehyde (R02568, EC 4.1.2.13). Catalysed by fructose-bisphosphate aldolase, class I: ALDOA, ALDOB, ALDOC.
D-Glyceraldehyde => D-Glyceraldehyde 3-phosphate. ATP + D-Glyceraldehyde <=> ADP + D-Glyceraldehyde 3-phosphate (R01059, EC 2.7.1.28). Catalysed by triose/dihydroxyacetone kinase / FAD-AMP lyase (cyclizing): TKFC (129207354).
beta-D-Fructose 2,6-bisphosphate => beta-D-Fructose 6-phosphate. beta-D-Fructose 2,6-bisphosphate + H2O <=> beta-D-Fructose 6-phosphate + Orthophosphate (R02731, EC 3.1.3.46). Catalysed by 6-phosphofructo-2-kinase / fructose-2,6-biphosphatase 3: PFKFB3; fructose-2,6-bisphosphatase: TIGAR.
D-Sorbitol <=> D-Fructose. D-Sorbitol + NAD+ <=> D-Fructose + NADH + H+ (R00875, EC 1.1.1.14). Catalysed by L-iditol 2-dehydrogenase: SORD (129210747).
L-Fucose 1-phosphate <=> GDP-L-fucose. GTP + L-Fucose 1-phosphate <=> Diphosphate + GDP-L-fucose (R01951, EC 2.7.7.30). Catalysed by fucose-1-phosphate guanylyltransferase: FPGT (129209708).

Modules complete in this genome:
GDP-L-Fuc biosynthesis, GDP-Man => GDP-L-Fuc (M01016)
GDP-Man biosynthesis, Man => GDP-Man (M01015)
GDP-Man biosynthesis, Fru-6P => GDP-Man (M01000)
